# Amino sugar and nucleotide sugar metabolism - Paraburkholderia ginsengisoli
KEGG pathway pgis00520
Organism: Paraburkholderia ginsengisoli (Prokaryotes > Bacteria > Betaproteobacteria > Paraburkholderia)
Genes are placed on KEGG's reference pathway by orthology. The organism may not use every step.
Class: Metabolism > Glycan biosynthesis and metabolism

[UDP-MurNAc biosynthesis, Fru-6P => UDP-MurNAc (module M00995, complete in this genome)]
1) D-Fructose 6-phosphate => D-Glucosamine 6-phosphate. L-Glutamine + D-Fructose 6-phosphate <=> L-Glutamate + D-Glucosamine 6-phosphate (R00768, EC 2.6.1.16). Catalysed by glutamine---fructose-6-phosphate transaminase (isomerizing): I6I06_09910, glmS (I6I06_12440).
2) D-Glucosamine 6-phosphate <=> alpha-D-Glucosamine 1-phosphate. alpha-D-Glucosamine 1-phosphate <=> D-Glucosamine 6-phosphate (R02060, EC 5.4.2.10). Catalysed by phosphoglucosamine mutase: glmM (I6I06_00490).
3) alpha-D-Glucosamine 1-phosphate => N-Acetyl-alpha-D-glucosamine 1-phosphate. Acetyl-CoA + alpha-D-Glucosamine 1-phosphate <=> CoA + N-Acetyl-alpha-D-glucosamine 1-phosphate (R05332, EC 2.3.1.157). Catalysed by bifunctional UDP-N-acetylglucosamine pyrophosphorylase / glucosamine-1-phosphate N-acetyltransferase: glmU (I6I06_12435).
4) N-Acetyl-alpha-D-glucosamine 1-phosphate => UDP-N-acetyl-alpha-D-glucosamine. UTP + N-Acetyl-alpha-D-glucosamine 1-phosphate <=> Diphosphate + UDP-N-acetyl-alpha-D-glucosamine (R00416, EC 2.7.7.23). Catalysed by bifunctional UDP-N-acetylglucosamine pyrophosphorylase / glucosamine-1-phosphate N-acetyltransferase: glmU.
5) UDP-N-acetyl-alpha-D-glucosamine => UDP-N-acetyl-3-(1-carboxyvinyl)-D-glucosamine. Phosphoenolpyruvate + UDP-N-acetyl-alpha-D-glucosamine <=> UDP-N-acetyl-3-(1-carboxyvinyl)-D-glucosamine + Orthophosphate (R00660, EC 2.5.1.7). Catalysed by UDP-N-acetylglucosamine 1-carboxyvinyltransferase: murA (I6I06_13600).
6) UDP-N-acetyl-3-(1-carboxyvinyl)-D-glucosamine => UDP-N-acetylmuramate. UDP-N-acetylmuramate + NAD+ <=> UDP-N-acetyl-3-(1-carboxyvinyl)-D-glucosamine + NADH + H+ (R03191, EC 1.3.1.98). Catalysed by UDP-N-acetylmuramate dehydrogenase: murB (I6I06_15370). Alternatively: UDP-N-acetylmuramate + NADP+ <=> UDP-N-acetyl-3-(1-carboxyvinyl)-D-glucosamine + NADPH + H+ (R03192, EC 1.3.1.98). Catalysed by UDP-N-acetylmuramate dehydrogenase: murB.

[UDP-Glc biosynthesis, Glc => UDP-Glc (module M00549, complete in this genome)]
1) alpha-D-Glucose => alpha-D-Glucose 6-phosphate. ATP + alpha-D-Glucose <=> ADP + alpha-D-Glucose 6-phosphate (R01786, EC 2.7.1.2). Catalysed by glucokinase: I6I06_07915. Alternatively: Polyphosphate + alpha-D-Glucose <=> Polyphosphate + alpha-D-Glucose 6-phosphate (R02189, EC 2.7.1.63). Catalysed by polyphosphate glucokinase: I6I06_27670.
2) alpha-D-Glucose 6-phosphate <=> D-Glucose 1-phosphate. D-Glucose 1-phosphate <=> alpha-D-Glucose 6-phosphate (R00959, EC 5.4.2.2). Catalysed by phosphomannomutase / phosphoglucomutase: I6I06_08350.
3) D-Glucose 1-phosphate <=> UDP-glucose. UTP + D-Glucose 1-phosphate <=> Diphosphate + UDP-glucose (R00289, EC 2.7.7.9). Catalysed by UTP--glucose-1-phosphate uridylyltransferase: galU (I6I06_00780), galU (I6I06_04135), galU (I6I06_20420).

[UDP-MurNAc biosynthesis, anhMurNAc => UDP-MurNAc (module M00996, complete in this genome)]
1) 1,6-Anhydro-N-acetyl-beta-muramate => N-Acetylmuramic acid 6-phosphate. ATP + 1,6-Anhydro-N-acetyl-beta-muramate + H2O <=> ADP + N-Acetylmuramic acid 6-phosphate (R12755, EC 2.7.1.170). Catalysed by anhydro-N-acetylmuramic acid kinase: I6I06_14650.
2) N-Acetylmuramic acid 6-phosphate => N-Acetylmuramate. N-Acetylmuramic acid 6-phosphate + H2O <=> N-Acetylmuramate + Orthophosphate (R11785, EC 3.1.3.105). Catalysed by N-acetyl-D-muramate 6-phosphate phosphatase: gph (I6I06_16570).
3) N-Acetylmuramate => N-Acetylmuramic acid alpha-1-phosphate. N-Acetylmuramate + ATP <=> N-Acetylmuramic acid alpha-1-phosphate + ADP (R11024, EC 2.7.1.221). Catalysed by N-acetylmuramate 1-kinase: I6I06_09385.
4) N-Acetylmuramic acid alpha-1-phosphate => UDP-N-acetylmuramate. N-Acetylmuramic acid alpha-1-phosphate + UTP <=> UDP-N-acetylmuramate + Diphosphate (R11025, EC 2.7.7.99). Catalysed by N-acetyl-alpha-D-muramate 1-phosphate uridylyltransferase: I6I06_09390.

[GDP-Man biosynthesis, Fru-6P => GDP-Man (module M01000, complete in this genome)]
1) D-Fructose 6-phosphate <=> D-Mannose 6-phosphate. D-Mannose 6-phosphate <=> D-Fructose 6-phosphate (R00772, EC 5.3.1.8). Catalysed by mannose-1-phosphate guanylyltransferase / mannose-6-phosphate isomerase: I6I06_04245, I6I06_08445, I6I06_08720, I6I06_18700, I6I06_20300.
2) D-Mannose 6-phosphate <=> D-Mannose 1-phosphate (R01818, EC 5.4.2.8). Catalysed by phosphomannomutase / phosphoglucomutase: I6I06_08350.
3) D-Mannose 1-phosphate <=> GDP-mannose. GTP + D-Mannose 1-phosphate <=> Diphosphate + GDP-mannose (R00885, EC 2.7.7.13). Catalysed by mannose-1-phosphate guanylyltransferase / mannose-6-phosphate isomerase: I6I06_04245, I6I06_08445, I6I06_08720, I6I06_18700, I6I06_20300.

[Further reactions]
  UDP-glucose => UDP-glucuronate. UDP-glucose + H2O + 2 NAD+ <=> UDP-glucuronate + 2 NADH + 2 H+ (R00286, EC 1.1.1.22). Catalysed by UDPglucose 6-dehydrogenase: I6I06_04235, I6I06_16645.
  UDP-glucose <=> UDP-alpha-D-galactose (R00291, EC 5.1.3.2). Catalysed by UDP-glucose 4-epimerase: galE (I6I06_08370).
  N-Acetyl-D-glucosamine 6-phosphate => D-Glucosamine 6-phosphate. N-Acetyl-D-glucosamine 6-phosphate + H2O <=> D-Glucosamine 6-phosphate + Acetate (R02059, EC 3.5.1.25). Catalysed by N-acetylglucosamine-6-phosphate deacetylase: nagA (I6I06_09915).
  N-Acetyl-D-glucosamine => N-Acetyl-D-glucosamine 6-phosphate. Protein N(pi)-phospho-L-histidine + N-Acetyl-D-glucosamine <=> Protein histidine + N-Acetyl-D-glucosamine 6-phosphate (R05199, EC 2.7.1.193). Catalysed by N-acetylglucosamine PTS system EIICBA or EIICB component: I6I06_09900.
  N-Acetyl-D-glucosamine => N-Acetyl-alpha-D-glucosamine 1-phosphate. N-Acetyl-D-glucosamine + ATP <=> N-Acetyl-alpha-D-glucosamine 1-phosphate + ADP (R08968, EC 2.7.1.162, 2.7.1.-). Catalysed by N-acetylmuramate 1-kinase: I6I06_09385.
  D-Glucosamine => D-Glucosamine 6-phosphate. ATP + D-Glucosamine <=> ADP + D-Glucosamine 6-phosphate (R01961, EC 2.7.1.8). Catalysed by glucosamine kinase: I6I06_11945.
  Chitobiose => N-Acetyl-D-glucosamine. Chitobiose + H2O <=> 2 N-Acetyl-D-glucosamine (R00022, EC 3.2.1.52). Catalysed by beta-N-acetylhexosaminidase: nagZ (I6I06_00300).
  alpha-D-Glucose 6-phosphate <=> beta-D-Fructose 6-phosphate (R02740, EC 5.3.1.9). Catalysed by glucose-6-phosphate isomerase: pgi (I6I06_04430).
  alpha-D-Glucose 6-phosphate <=> D-Fructose 6-phosphate (R13199, EC 5.3.1.9). Catalysed by glucose-6-phosphate isomerase: pgi.
  D-Glucose 1-phosphate <=> ADP-glucose. ATP + D-Glucose 1-phosphate <=> Diphosphate + ADP-glucose (R00948, EC 2.7.7.27). Catalysed by glucose-1-phosphate adenylyltransferase: glgC (I6I06_06005).
  D-Glucose 1-phosphate => dTDP-glucose. dTTP + D-Glucose 1-phosphate <=> Diphosphate + dTDP-glucose (R02328, EC 2.7.7.24). Catalysed by glucose-1-phosphate thymidylyltransferase: rfbA (I6I06_08520).
  1,4-beta-D-Xylan => D-Xylose. D-Xylose + 1,4-beta-D-Xylan <=> 1,4-beta-D-Xylan + H2O (R01433, EC 3.2.1.37). Catalysed by xylan 1,4-beta-xylosidase: I6I06_23485.
  D-Mannose => D-Mannose 6-phosphate. Protein N(pi)-phospho-L-histidine + D-Mannose <=> Protein histidine + D-Mannose 6-phosphate (R02630, EC 2.7.1.191). Catalysed by mannose PTS system EIIA component: I6I06_10070.
  D-Fructose => D-Fructose 6-phosphate. ATP + D-Fructose <=> ADP + D-Fructose 6-phosphate (R00760, EC 2.7.1.4). Catalysed by fructokinase: I6I06_10510.

[Modules complete in this genome]
  UDP-Glc biosynthesis, Glc => UDP-Glc (M00549)
  UDP-GlcNAc biosynthesis, prokaryotes, Fru-6P => UDP-GlcNAc (M00909)
  UDP-MurNAc biosynthesis, Fru-6P => UDP-MurNAc (M00995)
  UDP-MurNAc biosynthesis, anhMurNAc => UDP-MurNAc (M00996)
  GDP-Man biosynthesis, Fru-6P => GDP-Man (M01000)
